TP53 Regulates Transcription of Caspase Activators and Caspases

Organism: Dictyostelium discoideum
Source: Reactome R-DDI-6803207

Inferred computationally, by protein orthology, from the curated human pathway; names of forms and residue numbers follow that pathway's proteins.

Evidence (PubMed): 10973264, 15580302, 12089322, 17284521, 11559530, 14688482, 11278253

Part of: TP53 Regulates Transcription of Cell Death Genes

Steps in order:

Reaction 1: ATM phosphorylates PIDD1
Reaction: lrrA(2-910) + ATP => ADP + phospho-lrrA
Location: nucleoplasm
Enzyme or catalyst: phospho-atr1, protein serine/threonine kinase activity (EC 2.7.11.-)
Where:
  phospho-lrrA: with O-phospho-L-threonine at 788
  phospho-atr1: with O-phospho-L-serine at 1981, N6-acetyl-L-lysine at 3016
Evidence (PubMed): 22854598
Follows, from another pathway: MRN activates ATM (in Sensing of DNA Double Strand Breaks)
Next: step 2

Reaction 2: PIDD1 translocates to the cytosol
Reaction: phospho-lrrA [nucleoplasm] => phospho-lrrA [cytosol]
Evidence (PubMed): 22854598

Genes (2): atr1, lrrA